# RNA processing > pre-mRNA splicing > spliceosome-associated non-snRNP MOS4-associated complex (MAC) > core components > component MOS4

Organism: Sorghum bicolor
Source: MapMan bin assignment (PLAZA 5.0)

Genes assigned to this bin (1):
- LOC8074502 (pre-mRNA-splicing factor SPF27 homolog)

Identifier: 16.2.5.1.1
Parent bin: RNA processing > pre-mRNA splicing > spliceosome-associated non-snRNP MOS4-associated complex (MAC) > core components
